Peroxisome - Anaeromyxobacter dehalogenans 2CP-1
KEGG pathway acp04146
Organism: Anaeromyxobacter dehalogenans 2CP-1 (Prokaryotes > Bacteria > Myxococcota > Anaeromyxobacter)
The steps and any description are KEGG's general ones. This genome's genes are matched to them by orthology.
Class: Cellular Processes > Transport and catabolism

## Genes
A2cp1_1622: L-carnitine dehydratase/bile acid-inducible protein F [K01796; EC 5.1.99.4]
A2cp1_0981: AMP-dependent synthetase and ligase [K01897; EC 6.2.1.3]
A2cp1_1326: AMP-dependent synthetase and ligase [K01897; EC 6.2.1.3]
A2cp1_1600: Long-chain-fatty-acid--CoA ligase [K01897; EC 6.2.1.3]
A2cp1_1619: AMP-dependent synthetase and ligase [K01897; EC 6.2.1.3]
A2cp1_2510: AMP-dependent synthetase and ligase [K01897; EC 6.2.1.3]
A2cp1_2958: AMP-dependent synthetase and ligase [K01897; EC 6.2.1.3]
A2cp1_3194: aminotransferase class V [K00830; EC 2.6.1.44, 2.6.1.45, 2.6.1.51]
A2cp1_1721: isocitrate dehydrogenase, NADP-dependent [K00031; EC 1.1.1.42]
A2cp1_2323: isocitrate dehydrogenase, NADP-dependent [K00031; EC 1.1.1.42]
A2cp1_2302: pyruvate carboxyltransferase [K01640; EC 4.1.3.4]
A2cp1_2012: manganese and iron superoxide dismutase [K04564; EC 1.15.1.1]
